Protoporphyrin-IX biosynthesis in Paraburkholderia polaris

Class: Porphyrin-containing compound metabolism. Proteins placed by automatic annotation (unreviewed entries).

Sub-pathway: 5-aminolevulinate from L-glutamyl-tRNA(Glu)
Step 1 of 2: glutamyl-tRNA reductase (EC 1.2.1.70). Genes: hemA (HHL24_22645, A0A848IN96)
  (S)-4-amino-5-oxopentanoate + tRNA(Glu) + NADP(+) = L-glutamyl-tRNA(Glu) + NADPH + H(+) [RHEA:12344]
Step 2 of 2: glutamate-1-semialdehyde 2,1-aminomutase (EC 5.4.3.8). Genes: hemL (HHL24_20765, A0A848IDN5)
  (S)-4-amino-5-oxopentanoate = 5-aminolevulinate [RHEA:14265]

Sub-pathway: coproporphyrinogen-III from 5-aminolevulinate
Step 1 of 4: porphobilinogen synthase (EC 4.2.1.24). Genes: hemB (HHL24_22215, A0A848IEH4)
  2 5-aminolevulinate = porphobilinogen + 2 H2O + H(+) [RHEA:24064]
Step 2 of 4: hydroxymethylbilane synthase (EC 2.5.1.61). Genes: hemC (HHL24_25410, A0A848IQ14)
  4 porphobilinogen + H2O = hydroxymethylbilane + 4 NH4(+) [RHEA:13185]
Step 4 of 4: uroporphyrinogen decarboxylase (EC 4.1.1.37). Genes: hemE (HHL24_38680, A0A848IXV8)
  uroporphyrinogen III + 4 H(+) = coproporphyrinogen III + 4 CO2 [RHEA:19865]

Sub-pathway: protoporphyrinogen-IX from coproporphyrinogen-III (AdoMet route)
Step 1 of 1: coproporphyrinogen dehydrogenase (EC 1.3.98.3). Genes: hemN (HHL24_30865, A0A848IRA3)
  coproporphyrinogen III + 2 S-adenosyl-L-methionine = protoporphyrinogen IX + 2 5'-deoxyadenosine + 2 L-methionine + 2 CO2 [RHEA:15425]

Sub-pathway: protoporphyrinogen-IX from coproporphyrinogen-III (O2 route)
Step 1 of 1: coproporphyrinogen oxidase (EC 1.3.3.3). Genes: hemF (HHL24_31490, A0A848IRL7)
  coproporphyrinogen III + O2 + 2 H(+) = protoporphyrinogen IX + 2 CO2 + 2 H2O [RHEA:18257]

Sub-pathway: protoporphyrin-IX from protoporphyrinogen-IX
Step 1 of 1. Genes: HHL24_09715 (A0A848I729)
  protoporphyrinogen IX + 3 A = protoporphyrin IX + 3 AH2 [RHEA:62000]
